Organism: Cucumis sativus. PlantSEED functional roles with their genes and reactions; genes were assigned by protein similarity to curated Arabidopsis enzymes.

Arabinose 5-phosphate isomerase (EC 5.3.1.13)
  genes: Cucsa.171670.1
  D-Arabinose5-phosphate <=> D-Ribulose5-phosphate
2-Keto-3-deoxy-D-manno-octulosonate-8-phosphate synthase (EC 2.5.1.55)
  genes: Cucsa.213800.1
  H2O + Phosphoenolpyruvate + D-Arabinose5-phosphate => Phosphate + 3-Deoxy-D-manno-octulosonate8-phosphate
3-deoxy-manno-octulosonate cytidylyltransferase (EC 2.7.7.38)
  genes: Cucsa.074750.1
  CTP + KDO => PPi + CMP-KDO
Lipid IVA 3-deoxy-D-manno-octulosonic acid transferase (EC 2.4.99.12) [often with (EC 2.4.99.13) also]
  genes: Cucsa.039090.1
  CMP-KDO + Lipid IV(A) => CMP + H+ + KDO-lipid IV(A)
  CMP-KDO + KDO-lipid IV(A) => CMP + H+ + kdo2-lipid iva
Lipid-A-disaccharide synthase (EC 2.4.1.182)
  genes: Cucsa.139770.1
  UDP-2,3-bis(3-hydroxytetradecanoyl)glucosamine + Lipid X <=> UDP + H+ + Lipid A disaccharide
Tetraacyldisaccharide 4'-kinase (EC 2.7.1.130)
  genes: Cucsa.007310.1
  ATP + Lipid A disaccharide <=> ADP + H+ + Lipid IV(A)
UDP-3-O-[3-hydroxymyristoyl] glucosamine N-acyltransferase (EC 2.3.1.191)
  genes: Cucsa.045450.1
  UDP-2,3-bis(3-hydroxytetradecanoyl)glucosamine + ACP <=> UDP-3-O-(beta-hydroxymyristoyl)-D-glucosamine + HMA
Acyl-[acyl-carrier-protein]--UDP-N-acetylglucosamine O-acyltransferase (EC 2.3.1.129)
  genes: Cucsa.397250.1
  UDP-N-acetylglucosamine + H+ + HMA <=> UDP-3-O-(beta-hydroxymyristoyl)-N-acetylglucosamine + ACP
UDP-3-O-[3-hydroxymyristoyl] N-acetylglucosamine deacetylase (EC 3.5.1.108)
  genes: Cucsa.188650.1, Cucsa.188640.1, Cucsa.188680.1
  H2O + UDP-3-O-(beta-hydroxymyristoyl)-N-acetylglucosamine <=> Acetate + UDP-3-O-(beta-hydroxymyristoyl)-D-glucosamine
Fatty acid omega-hydroxylase (EC 1.14.13.-)
  genes: Cucsa.199880.1, Cucsa.241010.1, Cucsa.135580.1
  NADPH + O2 + H+ + cis-9,10-Epoxystearic acid => H2O + NADP + 9,10-Epoxy-18-hydroxystearate
  NADPH + O2 + H+ + 9,10-Dihydroxystearic acid => H2O + NADP + 9,10,18-Trihydroxystearate
  NADPH + O2 + H+ + Palmitate => H2O + NADP + 16-Hydroxypalmitate
  2 NADPH + O2 + Oleate => H2O + 2 NADP + 18-Hydroxyoleate
Long-chain fatty acid omega-alcohol dehydrogenase (EC 1.1.1.-)
  genes: Cucsa.341190.1, Cucsa.360570.1
  NADP + 18-Hydroxyoleate <=> NADPH + H+ + 18-Oxooleate
  NADP + 16-Hydroxypalmitate <=> NADPH + H+ + 16-Oxo-palmitate

PlantSEED subsystem: Lipid A biosynthesis.
Class: Lipids
MetaCyc pathways covered: Kdo transfer to lipid IVA I; lipid IVA biosynthesis; CMP-3-deoxy-D-manno-octulosonate biosynthesis